Organism: Homo sapiens
Evidence: text mining, prediction, high-throughput screens or automatic expansion of pathway diagrams; not curated as such by hand

Text-mined or predicted regulation:
1. E2F4 (Transcription factor E2F4) regulates transcription of [this gene product] [HTRIdb, PAZAR, DoRothEA confidence D; PMID 17531812]
2. Transcription factors without a cited paper, each regulates transcription of [this gene product]: CTCF [ENCODE-proximal, PAZAR, DoRothEA confidence D]; ETS1 [JASPAR, PAZAR, DoRothEA confidence C]; FOXP1, GATA2, HNF4A, MITF, STAT1 [PAZAR, DoRothEA confidence D]; MYNN, SMAD5, TEAD2 [ReMap, DoRothEA confidence D]; RAD21 [ENCODE-proximal]

Target: SPG11
Identifier: Q96JI7
Protein name: Spatacsin